Type IVB secretion/DNA transfer system in Psychromicrobium lacuslunae IHBB 11108

Genome GCF_000950575.1 (Actinomycetota); 1 of 7 orthologous groups present.

- DotG, Type IVB secretion/DNA transfer system protein DotG/IcmE, contains pentapeptide repeats (COG1357): UM93_RS14010 (WP_045076154.1, 219 aa)
Not found in this genome: DotC (COG6034), DotD (COG6035), DotE (COG6036), DotF (COG6037), DotH (COG6038), DotN (COG6039)
